# Lipopolysaccharide biosynthesis - Desulfococcus multivorans
KEGG pathway dml00540
Organism: Desulfococcus multivorans (Prokaryotes > Bacteria > Thermodesulfobacteriota > Desulfococcus)
Projected from a reference pathway through KEGG orthologs, so not all of it need apply to this organism.
Class: Metabolism > Glycan biosynthesis and metabolism

Lipopolysaccharide (LPS) is the major component of the outer membrane of Gram-negative bacteria consisting of three domains: a hydrophobic anchor called lipid A, a non-repeating core oligosaccharide (OS) and a repetitive glycan polymer called O-antigen or O-polysaccharide (O-PS). The enzymes for the biosynthesis of lipid A are well conserved among Gram-negative bacterial species. The core OS connecting lipid A with O-antigen is divided into inner and outer parts. Five core types, K-12 and R1-R4, are identified in Escherichia coli, with the common inner part composed of Kdo (ketodeoxyoctulosonic acid) and Hep (heptose) residues and the outer part made of various sugar residues. O-antigen is the most variable part used for serotyping of pathogenic Escherichia coli, where about 170 types are known. All three domains are involved in toxicity, pathogenicity, antimicrobial resistance and other activities.

KDO2-lipid A biosynthesis, Raetz pathway, LpxL-LpxM type (module M00060, partly present)
(1) UDP-N-acetyl-alpha-D-glucosamine => UDP-3-O-(3-hydroxytetradecanoyl)-N-acetylglucosamine. (3R)-3-Hydroxytetradecanoyl-[acyl-carrier protein] + UDP-N-acetyl-alpha-D-glucosamine <=> Acyl-carrier protein + UDP-3-O-(3-hydroxytetradecanoyl)-N-acetylglucosamine (R04567, EC 2.3.1.129). Catalysed by UDP-N-acetylglucosamine acyltransferase: lpxA (Dmul_19000).
(2) UDP-3-O-(3-hydroxytetradecanoyl)-N-acetylglucosamine => UDP-3-O-(3-hydroxytetradecanoyl)-D-glucosamine. UDP-3-O-(3-hydroxytetradecanoyl)-N-acetylglucosamine + H2O <=> UDP-3-O-(3-hydroxytetradecanoyl)-D-glucosamine + Acetate (R04587, EC 3.5.1.108). Catalysed by UDP-3-O-[3-hydroxymyristoyl] N-acetylglucosamine deacetylase: lpxC (Dmul_10860).
(3) UDP-3-O-(3-hydroxytetradecanoyl)-D-glucosamine => UDP-2,3-bis(3-hydroxytetradecanoyl)glucosamine. UDP-3-O-(3-hydroxytetradecanoyl)-D-glucosamine + (3R)-3-Hydroxytetradecanoyl-[acyl-carrier protein] <=> UDP-2,3-bis(3-hydroxytetradecanoyl)glucosamine + Acyl-carrier protein (R04550, EC 2.3.1.191). Catalysed by UDP-3-O-[3-hydroxymyristoyl] glucosamine N-acyltransferase: lpxD (Dmul_18980).
(4) UDP-2,3-bis(3-hydroxytetradecanoyl)glucosamine => Lipid X. UDP-2,3-bis(3-hydroxytetradecanoyl)glucosamine + H2O <=> UMP + Lipid X (R04549, EC 3.6.1.54). Catalysed by UDP-2,3-diacylglucosamine hydrolase: Dmul_31970.
(5) UDP-2,3-bis(3-hydroxytetradecanoyl)glucosamine + Lipid X => Lipid A disaccharide. UDP-2,3-bis(3-hydroxytetradecanoyl)glucosamine + Lipid X <=> UDP + Lipid A disaccharide (R04606, EC 2.4.1.182). Catalysed by lipid-A-disaccharide synthase: lpxB (Dmul_19020).
(6) Lipid A disaccharide => 2,3,2'3'-Tetrakis(3-hydroxytetradecanoyl)-D-glucosaminyl-1,6-beta-D-glucosamine 1,4'-bisphosphate. ATP + Lipid A disaccharide <=> ADP + 2,3,2'3'-Tetrakis(3-hydroxytetradecanoyl)-D-glucosaminyl-1,6-beta-D-glucosamine 1,4'-bisphosphate (R04657, EC 2.7.1.130). Catalysed by tetraacyldisaccharide 4'-kinase: lpxK (Dmul_30410).
(7) 2,3,2'3'-Tetrakis(3-hydroxytetradecanoyl)-D-glucosaminyl-1,6-beta-D-glucosamine 1,4'-bisphosphate => 3-Deoxy-D-manno-octulosonyl-lipid IV(A). 2,3,2'3'-Tetrakis(3-hydroxytetradecanoyl)-D-glucosaminyl-1,6-beta-D-glucosamine 1,4'-bisphosphate + CMP-3-deoxy-D-manno-octulosonate <=> 3-Deoxy-D-manno-octulosonyl-lipid IV(A) + CMP (R04658, EC 2.4.99.12). Catalysed by 3-deoxy-D-manno-octulosonic-acid transferase: waaA2 (Dmul_30400), waaA1 (Dmul_19060).
(8) 3-Deoxy-D-manno-octulosonyl-lipid IV(A) => KDO2-lipid IVA. 3-Deoxy-D-manno-octulosonyl-lipid IV(A) + CMP-3-deoxy-D-manno-octulosonate <=> KDO2-lipid IVA + CMP (R05074, EC 2.4.99.13). Catalysed by 3-deoxy-D-manno-octulosonic-acid transferase: waaA2, waaA1.
(9) KDO2-lipid IVA => Lauroyl-KDO2-lipid IV(A). Dodecanoyl-[acyl-carrier protein] + KDO2-lipid IVA <=> Lauroyl-KDO2-lipid IV(A) + Acyl-carrier protein (R05146, EC 2.3.1.241). Catalysed by Kdo2-lipid IVA lauroyltransferase/acyltransferase: Dmul_13570.
(10) Lauroyl-KDO2-lipid IV(A) => KDO2-lipid A. Reaction R05075. No gene is listed for this step.

Further reactions
4'-Dephosphorylated 1-PEtN-KDO-lipid A => H. pylori KDO-lipid A. 4'-Dephosphorylated 1-PEtN-KDO-lipid A + H2O <=> H. pylori KDO-lipid A + (R)-3-(Tetradecanoyloxy)hexadecanoic acid (R12204, EC 3.1.1.-). Catalysed by lipid A 3-O-deacylase: Dmul_10050.
KDO2-lipid A => 3'-O-Deacylated KDO2-lipid A. KDO2-lipid A + H2O <=> 3'-O-Deacylated KDO2-lipid A + (R)-3-(Tetradecanoyloxy)tetradecanoic acid (R12196, EC 3.1.1.-). Catalysed by lipid A 3-O-deacylase: Dmul_10050.
D-Arabinose 5-phosphate => 3-Deoxy-D-manno-octulosonate 8-phosphate. 3-Deoxy-D-manno-octulosonate 8-phosphate + Orthophosphate <=> Phosphoenolpyruvate + D-Arabinose 5-phosphate + H2O (R03254, EC 2.5.1.55). Catalysed by 2-dehydro-3-deoxyphosphooctonate aldolase (KDO 8-P synthase): kdsA (Dmul_10270).
3-Deoxy-D-manno-octulosonate 8-phosphate => 3-Deoxy-D-manno-octulosonate. 3-Deoxy-D-manno-octulosonate 8-phosphate + H2O <=> 3-Deoxy-D-manno-octulosonate + Orthophosphate (R03350, EC 3.1.3.45). Catalysed by 3-deoxy-D-manno-octulosonate 8-phosphate phosphatase (KDO 8-P phosphatase): kdsC (Dmul_10280).
3-Deoxy-D-manno-octulosonate => CMP-3-deoxy-D-manno-octulosonate. CTP + 3-Deoxy-D-manno-octulosonate <=> Diphosphate + CMP-3-deoxy-D-manno-octulosonate (R03351, EC 2.7.7.38). Catalysed by 3-deoxy-manno-octulosonate cytidylyltransferase (CMP-KDO synthetase): kdsB (Dmul_20510).
Sedoheptulose 7-phosphate <=> D-glycero-beta-D-manno-Heptose 7-phosphate (R05645, EC 5.3.1.28). Catalysed by D-sedoheptulose 7-phosphate isomerase: gmhA (Dmul_38280).
D-glycero-beta-D-manno-Heptose 7-phosphate => D-glycero-beta-D-manno-Heptose 1,7-bisphosphate. ATP + D-glycero-beta-D-manno-Heptose 7-phosphate <=> ADP + D-glycero-beta-D-manno-Heptose 1,7-bisphosphate (R05646, EC 2.7.1.167). Catalysed by D-beta-D-heptose 7-phosphate kinase / D-beta-D-heptose 1-phosphate adenosyltransferase: hldE (Dmul_39030).
D-glycero-beta-D-manno-Heptose 1,7-bisphosphate => D-glycero-beta-D-manno-Heptose 1-phosphate. D-glycero-beta-D-manno-Heptose 1,7-bisphosphate + H2O <=> D-glycero-beta-D-manno-Heptose 1-phosphate + Orthophosphate (R05647, EC 3.1.3.82). Catalysed by D-glycero-D-manno-heptose 1,7-bisphosphate phosphatase: Dmul_35310.
D-glycero-beta-D-manno-Heptose 1-phosphate => ADP-D-glycero-beta-D-manno-heptose. ATP + D-glycero-beta-D-manno-Heptose 1-phosphate <=> Diphosphate + ADP-D-glycero-beta-D-manno-heptose (R05644, EC 2.7.7.70). Catalysed by D-beta-D-heptose 7-phosphate kinase / D-beta-D-heptose 1-phosphate adenosyltransferase: hldE; D-glycero-beta-D-manno-heptose 1-phosphate adenylyltransferase: Dmul_08940.
ADP-D-glycero-beta-D-manno-heptose <=> ADP-L-glycero-beta-D-manno-heptose (R05176, EC 5.1.3.20). Catalysed by ADP-L-glycero-D-manno-heptose 6-epimerase: rfaD (Dmul_06120).
Sedoheptulose 7-phosphate <=> D-glycero-alpha-D-manno-Heptose 7-phosphate (R09769, EC 5.3.1.28). Catalysed by D-sedoheptulose 7-phosphate isomerase: gmhA.
D-glycero-alpha-D-manno-Heptose 7-phosphate => D-glycero-alpha-D-manno-Heptose 1,7-bisphosphate. D-glycero-alpha-D-manno-Heptose 7-phosphate + ATP <=> D-glycero-alpha-D-manno-Heptose 1,7-bisphosphate + ADP (R09770, EC 2.7.1.168). Catalysed by D-glycero-alpha-D-manno-heptose-7-phosphate kinase: Dmul_12370.
D-glycero-alpha-D-manno-Heptose 1,7-bisphosphate => D-glycero-alpha-D-manno-Heptose 1-phosphate. D-glycero-alpha-D-manno-Heptose 1,7-bisphosphate + H2O <=> D-glycero-alpha-D-manno-Heptose 1-phosphate + Orthophosphate (R09771, EC 3.1.3.83). Catalysed by D-glycero-D-manno-heptose 1,7-bisphosphate phosphatase: Dmul_35310.
Octadecanoyl-[acyl-carrier protein] + H. pylori KDO2-lipid IVA <=> Stearoyl-KDO2-lipid IVA + Acyl-carrier protein (R12193, EC 2.3.1.-). Catalysed by Kdo2-lipid IVA lauroyltransferase/acyltransferase: Dmul_13570.
D-Arabinose 5-phosphate <=> D-Ribulose 5-phosphate (R01530, EC 5.3.1.13). Catalysed by arabinose-5-phosphate isomerase: kdsD (Dmul_09470).
3-Deoxy-D-manno-octulosonyl-lipid IV(A) + CMP-3-deoxy-D-manno-octulosonate <=> Di[3-deoxy-D-manno-octulosonyl]-lipid IV(A) + CMP (R06285, EC 2.4.99.13). Catalysed by 3-deoxy-D-manno-octulosonic-acid transferase: waaA2, waaA1.

Other genes on the map
rfaC (Dmul_30430): RfaC: predicted lipopolysaccharide heptosyltransferase I [K02841; EC 2.4.99.23]
rfaF (Dmul_30420): RfaF: ADP-heptose--LPS heptosyltransferase II [K02843; EC 2.4.99.24]
rfaQ (Dmul_13620): RfaQ: predicted lipopolysaccharide core heptosyltransferase [K02849; EC 2.4.99.25]
Dmul_13590: glycosyl transferase, family I [K02844; EC 2.4.1.-]
